Nucleotide metabolism

Organism: Phaseolus vulgaris
Source: Plant Reactome R-PVU-5655149; GO: nucleotide metabolic process (GO:0009117)

Inferred computationally, by protein orthology, from the curated rice pathway; names of forms and residue numbers follow that pathway's proteins.

Parent pathway: Metabolism and regulation
Sub-pathways:
- PRPP biosynthesis I
- Ureide biosynthesis

Genes (sub-pathways included) (8): LOC137812514, LOC137817070, LOC137818948, LOC137820320, LOC137830401, LOC137831134, LOC137834976, PRS3